Pathway: Monobactam biosynthesis - Acidithiobacillus ferruginosus
KEGG pathway afer00261
Organism: Acidithiobacillus ferruginosus (Prokaryotes > Bacteria > other Pseudomonadota > Acidithiobacillus)
The steps and any description are KEGG's general ones. This genome's genes are matched to them by orthology.
Only part of this genome's gene assignments is listed here.
Class: Metabolism > Biosynthesis of other secondary metabolites

[Reactions]
- Sulfate => Adenylyl sulfate. ATP + Sulfate <=> Diphosphate + Adenylyl sulfate (R00529, EC 2.7.7.4). Catalysed by sulfate adenylyltransferase subunit 2: cysD (HF292_015440); sulfate adenylyltransferase: sat (HF292_003335).
- (2S,4S)-4-Hydroxy-2,3,4,5-tetrahydrodipicolinate => 2,3,4,5-Tetrahydrodipicolinate. 2,3,4,5-Tetrahydrodipicolinate + NAD+ + H2O <=> (2S,4S)-4-Hydroxy-2,3,4,5-tetrahydrodipicolinate + NADH + H+ (R04198, EC 1.17.1.8). Catalysed by 4-hydroxy-tetrahydrodipicolinate reductase: dapB (HF292_011810).
- (2S,4S)-4-Hydroxy-2,3,4,5-tetrahydrodipicolinate => 2,3,4,5-Tetrahydrodipicolinate. 2,3,4,5-Tetrahydrodipicolinate + NADP+ + H2O <=> (2S,4S)-4-Hydroxy-2,3,4,5-tetrahydrodipicolinate + NADPH + H+ (R04199, EC 1.17.1.8). Catalysed by 4-hydroxy-tetrahydrodipicolinate reductase: dapB.
